Oleoresin sesquiterpene volatiles biosynthesis

Organism: Fraxinus excelsior (European ash)
Source: Plant Reactome R-FEX-1119328; GO: sesquiterpene biosynthetic process (GO:0051762)

Inferred computationally, by protein orthology, from the curated rice pathway; names of forms and residue numbers follow that pathway's proteins.

Part of: Secondary metabolism

Steps:

Reaction 1: trans->(E)-beta-caryophyllene+diphosphate
Equation: FAPP -> PPi + (E)-beta-caryophyllene
Location: plastid stroma
Enzyme or catalyst: FRAEX38873_v2_000000420, carbon-oxygen lyase activity, acting on phosphates (EC 4.2.3)
Where:
  FAPP = 2-trans,6-trans-farnesyl diphosphate(3-)
  (E)-beta-caryophyllene = (-)-beta-caryophyllene

Members (1): FRAEX38873_v2_000000420